A KEGG organism pathway
Organism: Dolichospermum compactum (Prokaryotes > Bacteria > Cyanobacteriota > Dolichospermum)
Genes are placed on KEGG's reference pathway by orthology. The organism may not use every step.
Only part of this genome's gene assignments is listed here.

Reaction sequence 1 (genes listed for only part of it):
1. Formaldehyde => Glycerone. Reaction R01440.
2. Glycerone => Glycerone phosphate. Reaction R01011.
3. Glycerone phosphate <=> D-Fructose 1,6-bisphosphate. D-Fructose 1,6-bisphosphate <=> Glycerone phosphate + D-Glyceraldehyde 3-phosphate (R01068, EC 4.1.2.13). Catalysed by fructose-bisphosphate aldolase, class II: NIES806_05900.
4. D-Fructose 1,6-bisphosphate => D-Fructose 6-phosphate. D-Fructose 1,6-bisphosphate + H2O <=> D-Fructose 6-phosphate + Orthophosphate (R00762, EC 3.1.3.11). Catalysed by fructose-1,6-bisphosphatase I: fbp (NIES806_42890); fructose-1,6-bisphosphatase II / sedoheptulose-1,7-bisphosphatase: NIES806_21610.

Further reactions:
Glycine => L-Serine. 5,10-Methylenetetrahydrofolate + Glycine + H2O <=> Tetrahydrofolate + L-Serine (R00945, EC 2.1.2.1). Catalysed by glycine hydroxymethyltransferase: NIES806_45400.
L-Serine => Hydroxypyruvate. L-Serine + Glyoxylate <=> Hydroxypyruvate + Glycine (R00588, EC 2.6.1.45). Catalysed by alanine-glyoxylate transaminase / serine-glyoxylate transaminase / serine-pyruvate transaminase: NIES806_17930.
2-Phospho-D-glycerate <=> Phosphoenolpyruvate. 2-Phospho-D-glycerate <=> Phosphoenolpyruvate + H2O (R00658, EC 4.2.1.11). Catalysed by enolase 1/2/3: NIES806_08560.
Phosphoenolpyruvate => Oxaloacetate. Orthophosphate + Oxaloacetate <=> H2O + Phosphoenolpyruvate + CO2 (R00345, EC 4.1.1.31). Catalysed by phosphoenolpyruvate carboxylase: NIES806_23470.
Acetate <=> Acetyl phosphate. ATP + Acetate <=> ADP + Acetyl phosphate (R00315, EC 2.7.2.1). Catalysed by acetate kinase: NIES806_15950.
Acetate <=> Acetyl-CoA. ATP + Acetate + CoA <=> AMP + Diphosphate + Acetyl-CoA (R00235, EC 6.2.1.1). Catalysed by acetyl-CoA synthetase: NIES806_06570.
5-Amino-6-(1-D-ribitylamino)uracil => 5-Amino-5-(4-hydroxybenzyl)-6-(D-ribitylimino)-5,6-dihydrouracil. 5-Amino-6-(1-D-ribitylamino)uracil + L-Tyrosine + S-Adenosyl-L-methionine <=> 5-Amino-5-(4-hydroxybenzyl)-6-(D-ribitylimino)-5,6-dihydrouracil + Iminoglycine + L-Methionine + 5'-Deoxyadenosine (R12161, EC 2.5.1.147). Catalysed by 5-amino-6-(D-ribitylamino)uracil---L-tyrosine 4-hydroxyphenyl transferase: NIES806_20470.
5-Amino-5-(4-hydroxybenzyl)-6-(D-ribitylimino)-5,6-dihydrouracil => 7,8-Didemethyl-8-hydroxy-5-deazariboflavin. 5-Amino-5-(4-hydroxybenzyl)-6-(D-ribitylimino)-5,6-dihydrouracil + S-Adenosyl-L-methionine <=> 7,8-Didemethyl-8-hydroxy-5-deazariboflavin + Ammonia + L-Methionine + 5'-Deoxyadenosine (R12162, EC 4.3.1.32). Catalysed by 7,8-didemethyl-8-hydroxy-5-deazariboflavin synthase: NIES806_14770.
(2R)-O-Phospho-3-sulfolactate => (2R)-3-Sulfolactate. (2R)-O-Phospho-3-sulfolactate + H2O <=> (2R)-3-Sulfolactate + Orthophosphate (R05789, EC 3.1.3.71). Catalysed by 2-phosphosulfolactate phosphatase: NIES806_09120.
D-Fructose 6-phosphate => D-Fructose 1,6-bisphosphate. ATP + D-Fructose 6-phosphate <=> ADP + D-Fructose 1,6-bisphosphate (R00756, EC 2.7.1.11). Catalysed by ATP-dependent phosphofructokinase / diphosphate-dependent phosphofructokinase: pfkA (NIES806_24820).
3-Phospho-D-glycerate => 3-Phosphonooxypyruvate. 3-Phospho-D-glycerate + NAD+ <=> 3-Phosphonooxypyruvate + NADH + H+ (R01513, EC 1.1.1.95). Catalysed by D-3-phosphoglycerate dehydrogenase / 2-oxoglutarate reductase: NIES806_19650.
L-Serine => 5,10-Methylenetetrahydromethanopterin. L-Serine + 5,6,7,8-Tetrahydromethanopterin <=> 5,10-Methylenetetrahydromethanopterin + Glycine + H2O (R09099, EC 2.1.2.1). Catalysed by glycine hydroxymethyltransferase: NIES806_45400.
2-Phospho-D-glycerate <=> 3-Phospho-D-glycerate (R01518, EC 5.4.2.12). Catalysed by 2,3-bisphosphoglycerate-independent phosphoglycerate mutase: NIES806_39860.
Pyruvate => Phosphoenolpyruvate. ATP + Pyruvate + H2O <=> AMP + Phosphoenolpyruvate + Orthophosphate (R00199, EC 2.7.9.2). Catalysed by pyruvate, water dikinase: NIES806_18930, NIES806_19190, NIES806_24200.

Name of this pathway: Methane metabolism - Dolichospermum compactum
KEGG pathway dcm00680
Class: Metabolism > Energy metabolism

Methane is metabolized principally by methanotrophs and methanogens in the global carbon cycle. Methanotrophs consume methane as the only source of carbon, while methanogens produce methane as a metabolic byproduct. Methylotrophs, which are microorganisms that can obtain energy for growth by oxidizing one-carbon compounds, such as methanol and methane, are situated between methanotrophs and methanogens. Methanogens can obtain energy for growth by converting a limited number of substrates to methane under anaerobic conditions. Three types of methanogenic pathways are known: CO2 to methane, methanol to methane, and acetate to methane. Methanogens use 2-mercaptoethanesulfonate (CoM; coenzyme M) as the terminal methyl carrier in methanogenesis and have four enzymes for CoM biosynthesis. Coenzyme B-Coenzyme M heterodisulfide reductase (Hdr), requiring for the final reaction steps of methanogenic pathway, is divided into two types: cytoplasmic HdrABC in most methanogens and membrane-bound HdrED in Methanosarcina species. In methanotrophs and methyltrophs methane is oxidized to form formaldehyde, which is at the diverging point for further oxidation to CO2 for energy source and assimilation for biosynthesis. There are three pathways that convert formaldehyde to C2 or C3 compounds: serine pathway, ribulose monophosphate pathway, and xylulose monophosphate pathway. The first two pathways are found in prokaryotes and the third is found in yeast. As a special case of methylotrophs, various amines can be used as carbon sources in trimethylamine metabolism.
